L-homocysteine biosynthesis in Zymomonas mobilis subsp. mobilis ATCC 10988

Class: Amino-acid biosynthesis. Proteins placed by automatic annotation (unreviewed entries).

Sub-pathway: L-homocysteine from S-adenosyl-L-homocysteine
Step 1 of 1: adenosylhomocysteinase (EC 3.13.2.1). Genes: ahcY (Zmob_0657, A0A0H3FXH9)
  S-adenosyl-L-homocysteine + H2O = L-homocysteine + adenosine [RHEA:21708]
